Organism: Plantibacter sp. PA-3-X8, genome GCF_003856975.1 (Actinomycetota); 11 of 21 orthologous groups of one pathway present.

- TufA, Translation elongation factor EF-Tu, a GTPase (COG0050): EAO79_RS09285 (WP_064296705.1, 396 aa)
- Pth, Peptidyl-tRNA hydrolase (COG0193; EC 3.1.1.29): EAO79_RS10630 (WP_124768956.1, 193 aa)
- PrfA, Protein chain release factor RF1 (COG0216): EAO79_RS16170 (WP_071262434.1, 359 aa)
- Efp, Translation elongation factor P (EF-P)/translation initiation factor 5A (eIF-5A) (COG0231): EAO79_RS13860 (WP_056005785.1, 187 aa)
- Tsf, Translation elongation factor EF-Ts (COG0264): EAO79_RS12130 (WP_124769138.1, 275 aa)
- InfC, Translation initiation factor IF-3 (COG0290): EAO79_RS15320 (WP_079002671.1, 208 aa)
- InfA, Translation initiation factor IF-1 (COG0361): EAO79_RS09415 (WP_017885304.1, 73 aa)
- FusA, Translation elongation factor EF-G, a GTPase (COG0480): EAO79_RS09280 (WP_124768817.1, 704 aa)
- InfB, Translation initiation factor IF-2, a GTPase (COG0532): EAO79_RS15865 (WP_124769565.1, 922 aa)
- PrfB, Protein chain release factor PrfB (COG1186): EAO79_RS11430 (WP_124769049.1, 369 aa), EAO79_RS13300 (WP_124769279.1, 140 aa)
- eRF1, Peptide chain release factor 1 (eRF1) (COG1503): EAO79_RS08765 (WP_124768747.1, 377 aa)
Not found in this genome: SUI1 (COG0023), SUI2 (COG1093), GCD2 (COG1184), GCD7 (COG1601), TIF6 (COG1976), EFB1 (COG2092), SelB (COG3276), PrfC (COG4108), TEF1 (COG5256), GCD11 (COG5257)

Pathway or system: Translation factors.
